# Terpenoid backbone biosynthesis - Gleimia europaea
KEGG pathway geu00900
Organism: Gleimia europaea (Prokaryotes > Bacteria > Actinomycetota > Gleimia)
The steps and any description are KEGG's general ones. This genome's genes are matched to them by orthology.
Class: Metabolism > Metabolism of terpenoids and polyketides

Terpenoids, also known as isoprenoids, are a large class of natural products consisting of isoprene (C5) units. There are two biosynthetic pathways, the mevalonate pathway and the non-mevalonate pathway or the MEP/DOXP pathway, for the terpenoid building blocks: isopentenyl diphosphate (IPP) and dimethylallyl diphosphate (DMAPP). The action of prenyltransferases then generates higher-order building blocks: geranyl diphosphate (GPP), farsenyl diphosphate (FPP), and geranylgeranyl diphosphate (GGPP), which are the precursors of monoterpenoids (C10), sesquiterpenoids (C15), and diterpenoids (C20), respectively. Condensation of these building blocks gives rise to the precursors of sterols (C30) and carotenoids (C40). The MEP/DOXP pathway is absent in higher animals and fungi, but in green plants the MEP/DOXP and mevalonate pathways co-exist in separate cellular compartments. The MEP/DOXP pathway, operating in the plastids, is responsible for the formation of essential oil monoterpenes and linalyl acetate, some sesquiterpenes, diterpenes, and carotenoids and phytol. The mevalonate pathway, operating in the cytosol, gives rise to triterpenes, sterols, and most sesquiterpenes.

[C5 isoprenoid biosynthesis, non-mevalonate pathway (module M00096, partly present)]
Step 1: D-Glyceraldehyde 3-phosphate + Pyruvate <=> 1-Deoxy-D-xylulose 5-phosphate. Pyruvate + D-Glyceraldehyde 3-phosphate <=> 1-Deoxy-D-xylulose 5-phosphate + CO2 (R05636, EC 2.2.1.7). Catalysed by 1-deoxy-D-xylulose-5-phosphate synthase: dxs (CJ185_004105).
Step 2: 1-Deoxy-D-xylulose 5-phosphate => 2-C-Methyl-D-erythritol 4-phosphate. 2-C-Methyl-D-erythritol 4-phosphate + NADP+ <=> 1-Deoxy-D-xylulose 5-phosphate + NADPH + H+ (R05688, EC 1.1.1.267). Catalysed by 1-deoxy-D-xylulose-5-phosphate reductoisomerase: dxr (CJ185_002895).
Step 3: 2-C-Methyl-D-erythritol 4-phosphate => 4-(Cytidine 5'-diphospho)-2-C-methyl-D-erythritol. 2-C-Methyl-D-erythritol 4-phosphate + CTP <=> 4-(Cytidine 5'-diphospho)-2-C-methyl-D-erythritol + Diphosphate (R05633, EC 2.7.7.60). Catalysed by 2-C-methyl-D-erythritol 4-phosphate cytidylyltransferase: ispD (CJ185_000915).
Step 4: 4-(Cytidine 5'-diphospho)-2-C-methyl-D-erythritol => 2-Phospho-4-(cytidine 5'-diphospho)-2-C-methyl-D-erythritol. 4-(Cytidine 5'-diphospho)-2-C-methyl-D-erythritol + ATP <=> 2-Phospho-4-(cytidine 5'-diphospho)-2-C-methyl-D-erythritol + ADP (R05634, EC 2.7.1.148). Catalysed by 4-diphosphocytidyl-2-C-methyl-D-erythritol kinase: ispE (CJ185_007155).
Step 5: 2-Phospho-4-(cytidine 5'-diphospho)-2-C-methyl-D-erythritol => 2-C-Methyl-D-erythritol 2,4-cyclodiphosphate. 2-Phospho-4-(cytidine 5'-diphospho)-2-C-methyl-D-erythritol <=> 2-C-Methyl-D-erythritol 2,4-cyclodiphosphate + CMP (R05637, EC 4.6.1.12). Catalysed by 2-C-methyl-D-erythritol 2,4-cyclodiphosphate synthase: ispF (CJ185_000930).
Step 6: 2-C-Methyl-D-erythritol 2,4-cyclodiphosphate => 1-Hydroxy-2-methyl-2-butenyl 4-diphosphate. 2-C-Methyl-D-erythritol 2,4-cyclodiphosphate + 2 Reduced ferredoxin <=> 1-Hydroxy-2-methyl-2-butenyl 4-diphosphate + H2O + 2 Oxidized ferredoxin (R08689, EC 1.17.7.1). Catalysed by (E)-4-hydroxy-3-methylbut-2-enyl-diphosphate synthase: ispG (CJ185_002905). Alternatively: 1-Hydroxy-2-methyl-2-butenyl 4-diphosphate + H2O + Oxidized flavodoxin <=> 2-C-Methyl-D-erythritol 2,4-cyclodiphosphate + Reduced flavodoxin (R10859, EC 1.17.7.3). Catalysed by (E)-4-hydroxy-3-methylbut-2-enyl-diphosphate synthase: ispG.
Step 7: 1-Hydroxy-2-methyl-2-butenyl 4-diphosphate => Isopentenyl diphosphate. 1-Hydroxy-2-methyl-2-butenyl 4-diphosphate + 2 Reduced ferredoxin + 2 H+ <=> Isopentenyl diphosphate + 2 Oxidized ferredoxin + H2O (R05884, EC 1.17.7.4). Catalysed by 4-hydroxy-3-methylbut-2-en-1-yl diphosphate reductase: CJ185_002085.
Step 8: Isopentenyl diphosphate <=> Dimethylallyl diphosphate. Reaction R01123. No gene is listed for this step.

[C10-C20 isoprenoid biosynthesis, bacteria (module M00364, partly present)]
Step 1: Dimethylallyl diphosphate + Isopentenyl diphosphate => Geranyl diphosphate. Dimethylallyl diphosphate + Isopentenyl diphosphate <=> Diphosphate + Geranyl diphosphate (R01658, EC 2.5.1.1). Catalysed by geranylgeranyl diphosphate synthase, type I: CJ185_004000.
Step 2: Geranyl diphosphate + Isopentenyl diphosphate => trans,trans-Farnesyl diphosphate. Geranyl diphosphate + Isopentenyl diphosphate <=> Diphosphate + trans,trans-Farnesyl diphosphate (R02003, EC 2.5.1.10). Catalysed by geranylgeranyl diphosphate synthase, type I: CJ185_004000.
Step 3: trans,trans-Farnesyl diphosphate + Isopentenyl diphosphate => Geranylgeranyl diphosphate. trans,trans-Farnesyl diphosphate + Isopentenyl diphosphate <=> Diphosphate + Geranylgeranyl diphosphate (R02061, EC 2.5.1.29). Catalysed by geranylgeranyl diphosphate synthase, type I: CJ185_004000.

[Further reactions]
- Geranyl diphosphate + Isopentenyl diphosphate => 2-cis,6-trans-Farnesyl diphosphate. Geranyl diphosphate + Isopentenyl diphosphate <=> 2-cis,6-trans-Farnesyl diphosphate + Diphosphate (R08528, EC 2.5.1.68). Catalysed by short-chain Z-isoprenyl diphosphate synthase: CJ185_002050.
- 1-Hydroxy-2-methyl-2-butenyl 4-diphosphate => Dimethylallyl diphosphate. Dimethylallyl diphosphate + 2 Oxidized ferredoxin + H2O <=> 1-Hydroxy-2-methyl-2-butenyl 4-diphosphate + 2 Reduced ferredoxin + 2 H+ (R08210, EC 1.17.7.4). Catalysed by 4-hydroxy-3-methylbut-2-en-1-yl diphosphate reductase: CJ185_002085.
- trans,trans-Farnesyl diphosphate => di-trans,poly-cis-Undecaprenyl diphosphate. trans,trans-Farnesyl diphosphate + 8 Isopentenyl diphosphate <=> di-trans,poly-cis-Undecaprenyl diphosphate + 8 Diphosphate (R06447, EC 2.5.1.31). Catalysed by undecaprenyl diphosphate synthase: uppS (CJ185_005300).

[Compounds on the reference map, across all species]
Pyruvate; Acetyl-CoA; D-Glyceraldehyde 3-phosphate; Isopentenyl diphosphate; Dimethylallyl diphosphate; Acetoacetyl-CoA; Geranyl diphosphate; Geranylgeranyl diphosphate; (S)-3-Hydroxy-3-methylglutaryl-CoA; (R)-Mevalonate; trans,trans-Farnesyl diphosphate; (R)-5-Phosphomevalonate; (2E,6E)-Farnesol; (R)-5-Diphosphomevalonate; all-trans-Hexaprenyl diphosphate; cis-1,4-Polyisoprene; 2-trans,6-trans-Farnesal; all-trans-Nonaprenyl diphosphate; all-trans-Octaprenyl diphosphate; all-trans-Heptaprenyl diphosphate; Protein C-terminal S-farnesyl-L-cysteine; di-trans,poly-cis-Undecaprenyl diphosphate; Protein C-terminal S-farnesyl-L-cysteine methyl ester; Phytyl diphosphate; ditrans,polycis-Polyprenyl diphosphate; Polyprenol; 2-C-Methyl-D-erythritol 4-phosphate; 4-(Cytidine 5'-diphospho)-2-C-methyl-D-erythritol; 2-Phospho-4-(cytidine 5'-diphospho)-2-C-methyl-D-erythritol; 1-Deoxy-D-xylulose 5-phosphate; 2-C-Methyl-D-erythritol 2,4-cyclodiphosphate; 1-Hydroxy-2-methyl-2-butenyl 4-diphosphate; Isoprene; 2-cis,6-trans-Farnesyl diphosphate; all-trans-Decaprenyl diphosphate; trans,octacis-Decaprenyl diphosphate; Farnesylcysteine; 2-cis,6-cis-Farnesyl diphosphate; tritrans,heptacis-Undecaprenyl diphosphate; trans,polycis-Polyprenyl diphosphate; S-Farnesyl protein; trans,trans-Farnesyl phosphate; Isopentenyl phosphate; (R)-Mevalonate 3-phosphate; (R)-Mevalonate 3,5-bisphosphate; trans-Anhydromevalonate 5-phosphate

[Related pathways]
- Glycolysis / Gluconeogenesis; Ubiquinone and other terpenoid-quinone biosynthesis; Cysteine and methionine metabolism
